GDP-L-fucose biosynthesis via de novo pathway in Irena cyanogastra

Class: Nucleotide-sugar biosynthesis. Proteins placed by automatic annotation (unreviewed entries).

Sub-pathway: GDP-L-fucose from GDP-alpha-D-mannose
Step 1 of 2: GDP-mannose 4,6-dehydratase (EC 4.2.1.47). Genes: Gmds (IRECYA_R01926, A0A7K9R8A4)
  GDP-alpha-D-mannose = GDP-4-dehydro-alpha-D-rhamnose + H2O [RHEA:23820]
Step 2 of 2: GDP-L-fucose synthase (EC 1.1.1.271). Genes: Tsta3 (IRECYA_R01773, A0A7K9R334)
  GDP-beta-L-fucose + NADP(+) = GDP-4-dehydro-alpha-D-rhamnose + NADPH + H(+) [RHEA:18885]
